Alanine, aspartate and glutamate metabolism - Salicibibacter halophilus
KEGG pathway sale00250
Organism: Salicibibacter halophilus (Prokaryotes > Bacteria > Bacilli > Salicibibacter)
Projected from a reference pathway through KEGG orthologs, so not all of it need apply to this organism.
Class: Metabolism > Amino acid metabolism

GABA (gamma-Aminobutyrate) shunt (module M00027, partly present):
Step 1: L-Glutamate => 4-Aminobutanoate. Reaction R00261. No gene is listed for this step.
Step 2: 4-Aminobutanoate <=> Succinate semialdehyde. 4-Aminobutanoate + 2-Oxoglutarate <=> Succinate semialdehyde + L-Glutamate (R01648, EC 2.6.1.19). Catalysed by 4-aminobutyrate aminotransferase / (S)-3-amino-2-methylpropionate transaminase / 5-aminovalerate transaminase: EPH95_18390.
Step 3: Succinate semialdehyde => Succinate. Succinate semialdehyde + NAD+ + H2O <=> Succinate + NADH + H+ (R00713, EC 1.2.1.16). Catalysed by succinate-semialdehyde dehydrogenase / glutarate-semialdehyde dehydrogenase: EPH95_11220, EPH95_18395. Alternatively: Succinate semialdehyde + NADP+ + H2O <=> Succinate + NADPH + H+ (R00714, EC 1.2.1.16, 1.2.1.79). Catalysed by succinate-semialdehyde dehydrogenase / glutarate-semialdehyde dehydrogenase: EPH95_11220, EPH95_18395.

Further reactions:
* L-Glutamate <=> Ammonia + 2-Oxoglutarate. L-Glutamate + NAD+ + H2O <=> 2-Oxoglutarate + Ammonia + NADH + H+ (R00243, EC 1.4.1.2, 1.4.1.3). Catalysed by glutamate dehydrogenase: EPH95_01045; glutamate dehydrogenase (NAD(P)+): EPH95_17420.
* L-Glutamate <=> Ammonia + 2-Oxoglutarate. L-Glutamate + NADP+ + H2O <=> 2-Oxoglutarate + Ammonia + NADPH + H+ (R00248, EC 1.4.1.13, 1.4.1.3, 1.4.1.4). Catalysed by glutamate dehydrogenase (NAD(P)+): EPH95_17420; glutamate dehydrogenase (NADP+): EPH95_07585; glutamate synthase (NADPH) large chain: gltB (EPH95_01480).
* L-Glutamine + 2-Oxoglutarate => L-Glutamate. 2 L-Glutamate + NADP+ <=> L-Glutamine + 2-Oxoglutarate + NADPH + H+ (R00114, EC 1.4.1.13). Catalysed by glutamate synthase (NADPH) large chain: gltB.
* L-Glutamine => Ammonia + L-Glutamate. L-Glutamine + H2O <=> L-Glutamate + Ammonia (R00256, EC 3.5.1.2, 6.3.5.5). Catalysed by glutaminase: glsA (EPH95_05140); carbamoyl-phosphate synthase large subunit: carB (EPH95_04815), EPH95_06915; carbamoyl-phosphate synthase small subunit: carA (EPH95_04820), EPH95_06920; phosphoribosylformylglycinamidine synthase subunit PurQ / glutaminase: purQ (EPH95_16815).
* L-Glutamine => Carbamoyl phosphate. 2 ATP + L-Glutamine + HCO3- + H2O <=> 2 ADP + Orthophosphate + L-Glutamate + Carbamoyl phosphate (R00575, EC 6.3.5.5). Catalysed by carbamoyl-phosphate synthase large subunit: carB, EPH95_06915; carbamoyl-phosphate synthase small subunit: carA, EPH95_06920.
* L-Glutamine => D-Glucosamine 6-phosphate. L-Glutamine + D-Fructose 6-phosphate <=> L-Glutamate + D-Glucosamine 6-phosphate (R00768, EC 2.6.1.16). Catalysed by glutamine---fructose-6-phosphate transaminase (isomerizing): glmS (EPH95_14685).
* L-Glutamine => 5-Phosphoribosylamine. 5-Phosphoribosylamine + Diphosphate + L-Glutamate <=> L-Glutamine + 5-Phospho-alpha-D-ribose 1-diphosphate + H2O (R01072, EC 2.4.2.14). Catalysed by amidophosphoribosyltransferase: EPH95_16825.
* (S)-1-Pyrroline-5-carboxylate <=> L-Glutamate. (S)-1-Pyrroline-5-carboxylate + NAD+ + 2 H2O <=> L-Glutamate + NADH + H+ (R00707, EC 1.2.1.88). Catalysed by 1-pyrroline-5-carboxylate dehydrogenase: pruA (EPH95_18110).
* (S)-1-Pyrroline-5-carboxylate <=> L-Glutamate. (S)-1-Pyrroline-5-carboxylate + NADP+ + 2 H2O <=> L-Glutamate + NADPH + H+ (R00708, EC 1.2.1.88). Catalysed by 1-pyrroline-5-carboxylate dehydrogenase: pruA.
* Pyruvate => L-Alanine. L-Alanine + NAD+ + H2O <=> Pyruvate + Ammonia + NADH + H+ (R00396, EC 1.4.1.1). Catalysed by alanine dehydrogenase: ald (EPH95_08185), ald (EPH95_13730).
* L-Aspartate <=> Oxaloacetate. L-Aspartate + 2-Oxoglutarate <=> Oxaloacetate + L-Glutamate (R00355, EC 2.6.1.1). Catalysed by aspartate aminotransferase: EPH95_01355.
* L-Aspartate => Oxaloacetate. L-Aspartate + H2O + Oxygen <=> Oxaloacetate + Ammonia + Hydrogen peroxide (R00357, EC 1.4.3.16). Catalysed by L-aspartate oxidase: nadB (EPH95_13810).
* L-Asparagine => L-Aspartate. L-Asparagine + H2O <=> L-Aspartate + Ammonia (R00485, EC 3.5.1.1). Catalysed by L-asparaginase: EPH95_01055; L-asparaginase / beta-aspartyl-peptidase: EPH95_15375.
* L-Aspartate => Fumarate. L-Aspartate <=> Fumarate + Ammonia (R00490, EC 4.3.1.1). Catalysed by aspartate ammonia-lyase: EPH95_00435.
* L-Aspartate <=> D-Aspartate (R00491, EC 5.1.1.13). Catalysed by aspartate racemase: EPH95_14065.
* L-Aspartate <=> L-Asparagine. ATP + L-Aspartate + L-Glutamine + H2O <=> AMP + Diphosphate + L-Asparagine + L-Glutamate (R00578, EC 6.3.5.4). Catalysed by asparagine synthase (glutamine-hydrolysing): asnB (EPH95_14530).
* L-Aspartate => N6-(1,2-Dicarboxyethyl)-AMP. GTP + IMP + L-Aspartate <=> GDP + Orthophosphate + N6-(1,2-Dicarboxyethyl)-AMP (R01135, EC 6.3.4.4). Catalysed by adenylosuccinate synthase: EPH95_11195.
* N6-(1,2-Dicarboxyethyl)-AMP => Fumarate. N6-(1,2-Dicarboxyethyl)-AMP <=> Fumarate + AMP (R01083, EC 4.3.2.2). Catalysed by adenylosuccinate lyase: purB (EPH95_16800).
* L-Aspartate => N-Carbamoyl-L-aspartate. Carbamoyl phosphate + L-Aspartate <=> Orthophosphate + N-Carbamoyl-L-aspartate (R01397, EC 2.1.3.2). Catalysed by aspartate carbamoyltransferase catalytic subunit: EPH95_04825.
* L-Aspartate => N-(L-Arginino)succinate. ATP + L-Citrulline + L-Aspartate <=> AMP + Diphosphate + N-(L-Arginino)succinate (R01954, EC 6.3.4.5). Catalysed by argininosuccinate synthase: EPH95_08210.
* N-(L-Arginino)succinate => Fumarate. N-(L-Arginino)succinate <=> Fumarate + L-Arginine (R01086, EC 4.3.2.1). Catalysed by argininosuccinate lyase: argH (EPH95_08205).

Other genes on the map:
* EPH95_05845: asparagine synthase
